Organism: Actinotignum schaalii FB123-CNA-2. Proteins placed by automatic annotation (unreviewed entries).

Sub-pathway: ppGpp from GTP
Step 1 of 2: GTP diphosphokinase (EC 2.7.6.5). Genes: HMPREF9237_01061 (S2VI41)
  GTP + ATP = guanosine 3'-diphosphate 5'-triphosphate + AMP [RHEA:22088]

Pathway: ppGpp biosynthesis (purine metabolism) in Actinotignum schaalii FB123-CNA-2.
